Xylan Metabolism in Asticcacaulis biprosthecum C19
Subsystem of EMBL GEMs Asticcacaulis biprosthecum C19, a genome-scale metabolic model of Asticcacaulis biprosthecum C19. It holds 6 reactions and 5 genes.
The model file names no subsystems; reactions are grouped by the subsystem or pathway that their identifiers have in BiGG, VMH, KEGG or MetaCyc, so a group may be only a fragment of its pathway.

- H2O + Xylan (4 backbone units, 1 glcur side chain) <=> D-Glucuronate + Xylotetraose in the cytosol. Alpha-glucuronidase, de-branching xylan, encoded by WP_006273696.1.
- 3 H2O + Xylotetraose <=> 4 D-Xylose in the cytosol. Exo-xylosidase, encoded by WP_006273642.1 or WP_006275317.1.
- 2 H2O + Xylotriose <=> 3 D-Xylose in the cytosol. Exo-xylosidase, encoded by WP_006273642.1 or WP_006275317.1.
- H2O + Xylobiose <=> 2 D-Xylose in the cytosol. Exo-xylosidase, encoded by WP_006273642.1 or WP_006275317.1.
- H2O + Xylan (12 backbone units, 3 glcur side chain) => Xylan (4 backbone units, 1 glcur side chain) + Xylan (8 backbone units, 2 glcur side chain) in the extracellular space. Xylanase (endo-acting) (extracellular), encoded by WP_006274495.1 or WP_040309977.1.
- H2O + Xylan (8 backbone units, 2 glcur side chain) => 2 Xylan (4 backbone units, 1 glcur side chain) in the extracellular space. Xylanase (endo-acting) (extracellular), encoded by WP_006274495.1 or WP_040309977.1.